Organism: Saccharum spontaneum
Source: MapMan bin assignment (PLAZA 5.0)

Genes assigned to this bin (2):
- Sspon.07G0010080-2B
- Sspon.07G0010080-1A

MapMan bin: RNA biosynthesis > RNA polymerase II-dependent transcription > transcription co-activation > SAGA complex > DUB histone deubiquitinating module > component SGF11
Identifier: 15.3.4.3.2.1
Parent bin: RNA biosynthesis > RNA polymerase II-dependent transcription > transcription co-activation > SAGA complex > DUB histone deubiquitinating module
